EMBL GEMs Hirschia maritima DSM 19733: Cell Envelope Biosynthesis
Organism: Hirschia maritima DSM 19733
108 reactions and 44 genes.
The model file names no subsystems; reactions are grouped by the subsystem or pathway that their identifiers have in BiGG, VMH, KEGG or MetaCyc, so a group may be only a fragment of its pathway.

reaction | equation | compartment | EC | gene rule | PMID
3OAR40: 3-oxoacyl-[acyl-carrier-protein] reductase (n-C4:0) | Acetoacetyl-ACP + H+ + NADPH <=> (3R)-3-Hydroxyacyl-[acyl-carrier protein] + NADP+ | cytosol | 1.1.1.100 | WP_018995466.1 or WP_018995558.1 or WP_018995693.1 or WP_018996137.1 | -
3HAD40: 3-hydroxyacyl-[acyl-carrier-protein] dehydratase (n-C4:0) | (3R)-3-Hydroxyacyl-[acyl-carrier protein] => But-2-enoyl-[acyl-carrier protein] + H2O | cytosol | 4.2.1.58 | WP_018997414.1 or WP_051089157.1 | -
EAR40x: Enoyl-[acyl-carrier-protein] reductase (NADH) (n-C4:0) | But-2-enoyl-[acyl-carrier protein] + H+ + NADH => Butyryl-ACP (n-C4:0ACP) + NAD+ | cytosol | 2.3.1.- | WP_018997391.1 | -
3OAS60: 3-oxoacyl-[acyl-carrier-protein] synthase (n-C6:0) | Butyryl-ACP (n-C4:0ACP) + H+ + Malonyl-[acyl-carrier protein] => 3-Oxohexanoyl-[acyl-carrier protein] + Acyl carrier protein + CO2 | cytosol | 2.3.1.86 | WP_018996139.1 or WP_018996621.1 or WP_018996624.1 or WP_018997012.1 or WP_018997413.1 or WP_026296692.1 | -
3OAR60: 3-oxoacyl-[acyl-carrier-protein] reductase (n-C6:0) | 3-Oxohexanoyl-[acyl-carrier protein] + H+ + NADPH <=> (R)-3-Hydroxyhexanoyl-[acyl-carrier protein] + NADP+ | cytosol | 2.3.1.86 | WP_018995466.1 or WP_018995558.1 or WP_018995693.1 or WP_018996137.1 | -
3HAD60: 3-hydroxyacyl-[acyl-carrier-protein] dehydratase (n-C6:0) | (R)-3-Hydroxyhexanoyl-[acyl-carrier protein] => H2O + Trans-Hex-2-enoyl-[acyl-carrier protein] | cytosol | 4.2.1.59 | WP_018997414.1 or WP_051089157.1 | -
EAR60x: Enoyl-[acyl-carrier-protein] reductase (NADH) (n-C6:0) | H+ + NADH + Trans-Hex-2-enoyl-[acyl-carrier protein] => Hexanoyl-ACP (n-C6:0ACP) + NAD+ | cytosol | 2.3.1.- | WP_018997391.1 | -
3OAS80: 3-oxoacyl-[acyl-carrier-protein] synthase (n-C8:0) | H+ + Hexanoyl-ACP (n-C6:0ACP) + Malonyl-[acyl-carrier protein] => 3-Oxooctanoyl-[acyl-carrier protein] + Acyl carrier protein + CO2 | cytosol | 2.3.1.86 | WP_018996139.1 or WP_018996621.1 or WP_018996624.1 or WP_018997012.1 or WP_018997413.1 or WP_026296692.1 | -
3OAR80: 3-oxoacyl-[acyl-carrier-protein] reductase (n-C8:0) | 3-Oxooctanoyl-[acyl-carrier protein] + H+ + NADPH <=> (R)-3-Hydroxyoctanoyl-[acyl-carrier protein] + NADP+ | cytosol | 2.3.1.86 | WP_018995466.1 or WP_018995558.1 or WP_018995693.1 or WP_018996137.1 | -
3HAD80: 3-hydroxyacyl-[acyl-carrier-protein] dehydratase (n-C8:0) | (R)-3-Hydroxyoctanoyl-[acyl-carrier protein] => H2O + Trans-Oct-2-enoyl-[acyl-carrier protein] | cytosol | 4.2.1.59 | WP_018997414.1 or WP_051089157.1 | -
EAR80x: Enoyl-[acyl-carrier-protein] reductase (NADH) (n-C8:0) | H+ + NADH + Trans-Oct-2-enoyl-[acyl-carrier protein] => NAD+ + Octanoyl-ACP (n-C8:0ACP) | cytosol | 2.3.1.- | WP_018997391.1 | -
3OAS100: 3-oxoacyl-[acyl-carrier-protein] synthase (n-C10:0) | H+ + Malonyl-[acyl-carrier protein] + Octanoyl-ACP (n-C8:0ACP) => 3-Oxodecanoyl-[acyl-carrier protein] + Acyl carrier protein + CO2 | cytosol | 2.3.1.86 | WP_018996139.1 or WP_018996621.1 or WP_018996624.1 or WP_018997012.1 or WP_018997413.1 or WP_026296692.1 | -
3OAR100: 3-oxoacyl-[acyl-carrier-protein] reductase (n-C10:0) | 3-Oxodecanoyl-[acyl-carrier protein] + H+ + NADPH <=> (R)-3-Hydroxydecanoyl-[acyl-carrier protein] + NADP+ | cytosol | 2.3.1.86 | WP_018995466.1 or WP_018995558.1 or WP_018995693.1 or WP_018996137.1 | -
3HAD100: 3-hydroxyacyl-[acyl-carrier-protein] dehydratase (n-C10:0) | (R)-3-Hydroxydecanoyl-[acyl-carrier protein] => H2O + Trans-Dec-2-enoyl-[acyl-carrier protein] | cytosol | 4.2.1.59 | WP_018997414.1 or WP_051089157.1 | -
EAR100x: Enoyl-[acyl-carrier-protein] reductase (NADH) (n-C10:0) | H+ + NADH + Trans-Dec-2-enoyl-[acyl-carrier protein] => Decanoyl-ACP (n-C10:0ACP) + NAD+ | cytosol | 2.3.1.- | WP_018997391.1 | -
3OAS120: 3-oxoacyl-[acyl-carrier-protein] synthase (n-C12:0) | Decanoyl-ACP (n-C10:0ACP) + H+ + Malonyl-[acyl-carrier protein] => 3-Oxododecanoyl-[acyl-carrier protein] + Acyl carrier protein + CO2 | cytosol | 2.3.1.86 | WP_018996139.1 or WP_018996621.1 or WP_018996624.1 or WP_018997012.1 or WP_018997413.1 or WP_026296692.1 | -
3OAR120: 3-oxoacyl-[acyl-carrier-protein] reductase (n-C12:0) | 3-Oxododecanoyl-[acyl-carrier protein] + H+ + NADPH <=> (R)-3-Hydroxydodecanoyl-[acyl-carrier protein] + NADP+ | cytosol | 2.3.1.86 | WP_018995466.1 or WP_018995558.1 or WP_018995693.1 or WP_018996137.1 | -
3HAD120: 3-hydroxyacyl-[acyl-carrier-protein] dehydratase (n-C12:0) | (R)-3-Hydroxydodecanoyl-[acyl-carrier protein] => H2O + Trans-Dodec-2-enoyl-[acyl-carrier protein] | cytosol | 4.2.1.59 | WP_018997414.1 or WP_051089157.1 | -
EAR120x: Enoyl-[acyl-carrier-protein] reductase (NADH) (n-C12:0) | H+ + NADH + Trans-Dodec-2-enoyl-[acyl-carrier protein] => Dodecanoyl-ACP (n-C12:0ACP) + NAD+ | cytosol | 2.3.1.- | WP_018997391.1 | -
3OAS140: 3-oxoacyl-[acyl-carrier-protein] synthase (n-C14:0) | Dodecanoyl-ACP (n-C12:0ACP) + H+ + Malonyl-[acyl-carrier protein] => 3-Oxotetradecanoyl-[acyl-carrier protein] + Acyl carrier protein + CO2 | cytosol | 2.3.1.86 | WP_018996139.1 or WP_018996621.1 or WP_018996624.1 or WP_018997012.1 or WP_018997413.1 or WP_026296692.1 | -
3OAR140: 3-oxoacyl-[acyl-carrier-protein] reductase (n-C14:0) | 3-Oxotetradecanoyl-[acyl-carrier protein] + H+ + NADPH <=> (R)-3-Hydroxytetradecanoyl-[acyl-carrier protein] + NADP+ | cytosol | 2.3.1.86 | WP_018995466.1 or WP_018995558.1 or WP_018995693.1 or WP_018996137.1 | -
3HAD140: 3-hydroxyacyl-[acyl-carrier-protein] dehydratase (n-C14:0) | (R)-3-Hydroxytetradecanoyl-[acyl-carrier protein] => H2O + Trans-Tetradec-2-enoyl-[acyl-carrier protein] | cytosol | 4.2.1.59 | WP_018997414.1 or WP_051089157.1 | -
EAR140x: Enoyl-[acyl-carrier-protein] reductase (NADH) (n-C14:0) | H+ + NADH + Trans-Tetradec-2-enoyl-[acyl-carrier protein] => Myristoyl-ACP (n-C14:0ACP) + NAD+ | cytosol | 2.3.1.- | WP_018997391.1 | -
3OAS160: 3-oxoacyl-[acyl-carrier-protein] synthase (n-C16:0) | H+ + Malonyl-[acyl-carrier protein] + Myristoyl-ACP (n-C14:0ACP) => 3-Oxohexadecanoyl-[acyl-carrier protein] + Acyl carrier protein + CO2 | cytosol | 2.3.1.86 | WP_018996139.1 or WP_018996621.1 or WP_018996624.1 or WP_018997012.1 or WP_018997413.1 or WP_026296692.1 | -
3OAR160: 3-oxoacyl-[acyl-carrier-protein] reductase (n-C16:0) | 3-Oxohexadecanoyl-[acyl-carrier protein] + H+ + NADPH <=> R-3-hydroxypalmitoyl-[acyl-carrier protein] + NADP+ | cytosol | 2.3.1.86 | WP_018995466.1 or WP_018995558.1 or WP_018995693.1 or WP_018996137.1 | -
3HAD160: 3-hydroxyacyl-[acyl-carrier-protein] dehydratase (n-C16:0) | R-3-hydroxypalmitoyl-[acyl-carrier protein] => H2O + Trans-Hexadec-2-enoyl-[acyl-carrier protein] | cytosol | 4.2.1.59 | WP_018997414.1 or WP_051089157.1 | -
EAR160x: Enoyl-[acyl-carrier-protein] reductase (NADH) (n-C16:0) | H+ + NADH + Trans-Hexadec-2-enoyl-[acyl-carrier protein] => NAD+ + Palmitoyl-ACP (n-C16:0ACP) | cytosol | 1.3.1.9 | WP_018997391.1 | -
3OAS180: 3-oxoacyl-[acyl-carrier-protein] synthase (n-C18:0) | H+ + Malonyl-[acyl-carrier protein] + Palmitoyl-ACP (n-C16:0ACP) => 3-Oxooctadecanoyl-[acyl-carrier protein] + Acyl carrier protein + CO2 | cytosol | 2.3.1.41 | WP_018996139.1 or WP_018996621.1 or WP_018996624.1 or WP_018997012.1 or WP_018997413.1 or WP_026296692.1 | -
3OAR180: 3-oxoacyl-[acyl-carrier-protein] reductase (n-C18:0) | 3-Oxooctadecanoyl-[acyl-carrier protein] + H+ + NADPH <=> (R)-3-Hydroxyoctadecanoyl-[acyl-carrier protein] + NADP+ | cytosol | 1.1.1.100 | WP_018995466.1 or WP_018995558.1 or WP_018995693.1 or WP_018996137.1 | -
3HAD180: 3-hydroxyacyl-[acyl-carrier-protein] dehydratase (n-C18:0) | (R)-3-Hydroxyoctadecanoyl-[acyl-carrier protein] => H2O + Trans-octadec-2-enoyl-[acyl-carrier protein] | cytosol | 4.2.1.61 | WP_018997414.1 or WP_051089157.1 | -
EAR180x: Enoyl-[acyl-carrier-protein] reductase (NADH) (n-C18:0) | H+ + NADH + Trans-octadec-2-enoyl-[acyl-carrier protein] => NAD+ + Octadecanoyl-ACP (n-C18:0ACP) | cytosol | 1.3.1.9 | WP_018997391.1 | -
EAR180y: Enoyl-[acyl-carrier-protein] reductase (NADPH) (n-C18:0) | H+ + NADPH + Trans-octadec-2-enoyl-[acyl-carrier protein] => NADP+ + Octadecanoyl-ACP (n-C18:0ACP) | cytosol | 1.3.1.10 | WP_018997391.1 | -
AACPS1: Acyl-[acyl-carrier-protein] synthetase (n-C14:0) | Acyl carrier protein + ATP + Tetradecanoate (n-C14:0) => AMP + Myristoyl-ACP (n-C14:0ACP) + Diphosphate | cytosol | 6.2.1.20 | WP_018996944.1 or (WP_018996138.1 and WP_018996944.1) | -
AACPS2: Acyl-[acyl-carrier-protein] synthetase  (n-C14:1) | Acyl carrier protein + ATP + Tetradecenoate (n-C14:1) => AMP + Diphosphate + Cis-tetradec-7-enoyl-[acyl-carrier protein] (n-C14:1) | cytosol | 6.2.1.20 | WP_018996944.1 or (WP_018996138.1 and WP_018996944.1) | -
3OAS161: 3-oxoacyl-[acyl-carrier-protein] synthase (n-C16:1) | H+ + Malonyl-[acyl-carrier protein] + Cis-tetradec-7-enoyl-[acyl-carrier protein] (n-C14:1) => 3-oxo-cis-palm-9-eoyl-[acyl-carrier protein] + Acyl carrier protein + CO2 | cytosol | 2.3.1.41 | WP_018996139.1 or WP_018996621.1 or WP_018996624.1 or WP_018997012.1 or WP_018997413.1 or WP_026296692.1 | -
3OAR161: 3-oxoacyl-[acyl-carrier-protein] reductase (n-C16:1) | 3-oxo-cis-palm-9-eoyl-[acyl-carrier protein] + H+ + NADPH => (R)-3-hydroxy-cis-palm-9-eoyl-[acyl-carrier protein] + NADP+ | cytosol | 1.1.1.100 | WP_018995466.1 or WP_018995558.1 or WP_018995693.1 or WP_018996137.1 | -
3HAD161: 3-hydroxyacyl-[acyl-carrier-protein] dehydratase (n-C16:1) | (R)-3-hydroxy-cis-palm-9-eoyl-[acyl-carrier protein] => H2O + Trans-3-cis-9-palmitoleoyl-[acyl-carrier protein] | cytosol | 4.2.1.61 | WP_018997414.1 or WP_051089157.1 | -
EAR161x: Enoyl-[acyl-carrier-protein] reductase (NADH) (n-C16:1) | H+ + NADH + Trans-3-cis-9-palmitoleoyl-[acyl-carrier protein] => Cis-hexadec-9-enoyl-[acyl-carrier protein] (n-C16:1) + NAD+ | cytosol | 1.3.1.9 | WP_018997391.1 | -
3OAS181: 3-oxoacyl-[acyl-carrier-protein] synthase (n-C18:1) | H+ + Cis-hexadec-9-enoyl-[acyl-carrier protein] (n-C16:1) + Malonyl-[acyl-carrier protein] => 3-oxo-cis-vacc-11-enoyl-[acyl-carrier protein] + Acyl carrier protein + CO2 | cytosol | 2.3.1.179 | WP_018996139.1 or WP_018996621.1 or WP_018996624.1 or WP_018997012.1 or WP_018997413.1 or WP_026296692.1 | -
3OAR181: 3-oxoacyl-[acyl-carrier-protein] reductase (n-C18:1) | 3-oxo-cis-vacc-11-enoyl-[acyl-carrier protein] + H+ + NADPH => (R)-3-hydroxy-cis-vacc-11-enoyl-[acyl-carrier protein] + NADP+ | cytosol | 1.1.1.100 | WP_018995466.1 or WP_018995558.1 or WP_018995693.1 or WP_018996137.1 | -
3HAD181: 3-hydroxyacyl-[acyl-carrier-protein] dehydratase (n-C18:1) | (R)-3-hydroxy-cis-vacc-11-enoyl-[acyl-carrier protein] => H2O + Trans-3-cis-11-vacceoyl-[acyl-carrier protein] | cytosol | 4.2.1.61 | WP_018997414.1 or WP_051089157.1 | -
EAR181x: Enoyl-[acyl-carrier-protein] reductase (NADH) (n-C18:1) | H+ + NADH + Trans-3-cis-11-vacceoyl-[acyl-carrier protein] => NAD+ + Cis-octadec-11-enoyl-[acyl-carrier protein] (n-C18:1) | cytosol | 1.3.1.9 | WP_018997391.1 | -
EAR181y: Enoyl-[acyl-carrier-protein] reductase (NADPH) (n-C18:1) | H+ + NADPH + Trans-3-cis-11-vacceoyl-[acyl-carrier protein] => NADP+ + Cis-octadec-11-enoyl-[acyl-carrier protein] (n-C18:1) | cytosol | 1.3.1.10 | WP_018997391.1 | -
AACPS3: Acyl-[acyl-carrier-protein] synthetase  (n-C16:0) | Acyl carrier protein + ATP + Hexadecanoate (n-C16:0) => AMP + Palmitoyl-ACP (n-C16:0ACP) + Diphosphate | cytosol | 6.2.1.20 | WP_018996944.1 or (WP_018996138.1 and WP_018996944.1) | -
AACPS4: Acyl-[acyl-carrier-protein] synthetase  (n-C16:1) | Acyl carrier protein + ATP + Hexadecenoate (n-C16:1) => AMP + Cis-hexadec-9-enoyl-[acyl-carrier protein] (n-C16:1) + Diphosphate | cytosol | - | WP_018996944.1 or (WP_018996138.1 and WP_018996944.1) | -
AACPS5: Acyl-[acyl-carrier-protein] synthetase  (n-C18:1) | Acyl carrier protein + ATP + Octadecenoate (n-C18:1) => AMP + Cis-octadec-11-enoyl-[acyl-carrier protein] (n-C18:1) + Diphosphate | cytosol | - | WP_018996944.1 or (WP_018996138.1 and WP_018996944.1) | -
AACPS6: Acyl-[acyl-carrier-protein] synthetase  (n-C18:0) | Acyl carrier protein + ATP + Octadecanoate (n-C18:0) => AMP + Octadecanoyl-ACP (n-C18:0ACP) + Diphosphate | cytosol | 6.2.1.20 | WP_018996138.1 and WP_018996944.1 | -
AACPS7: Acyl-[acyl-carrier-protein] synthetase  (n-C12:0) | Acyl carrier protein + ATP + Dodecanoate (n-C12:0) => AMP + Dodecanoyl-ACP (n-C12:0ACP) + Diphosphate | cytosol | 6.2.1. | WP_018996138.1 and WP_018996944.1 | -
AACPS8: Acyl-[acyl-carrier-protein] synthetase  (n-C10:0) | Acyl carrier protein + ATP + Decanoate (n-C10:0) => AMP + Decanoyl-ACP (n-C10:0ACP) + Diphosphate | cytosol | 6.2.1.20 | WP_018996138.1 and WP_018996944.1 | -
AACPS9: Acyl-[acyl-carrier-protein] synthetase  (n-C8:0) | Acyl carrier protein + ATP + Octanoate (n-C8:0) => AMP + Octanoyl-ACP (n-C8:0ACP) + Diphosphate | cytosol | 6.2.1. | WP_018996138.1 and WP_018996944.1 | -
EAR161y: Enoyl-[acyl-carrier-protein] reductase (NADPH) (n-C16:1) | H+ + NADPH + Trans-3-cis-9-palmitoleoyl-[acyl-carrier protein] => Cis-hexadec-9-enoyl-[acyl-carrier protein] (n-C16:1) + NADP+ | cytosol | 1.3.1.10 | WP_018997391.1 | -
EAR160y: Enoyl-[acyl-carrier-protein] reductase (NADPH) (n-C16:0) | H+ + NADPH + Trans-Hexadec-2-enoyl-[acyl-carrier protein] => NADP+ + Palmitoyl-ACP (n-C16:0ACP) | cytosol | 1.3.1.10 | WP_018997391.1 | -
EAR140y: Enoyl-[acyl-carrier-protein] reductase (NADPH) (n-C14:0) | H+ + NADPH + Trans-Tetradec-2-enoyl-[acyl-carrier protein] => Myristoyl-ACP (n-C14:0ACP) + NADP+ | cytosol | 2.3.1.86 | WP_018997391.1 | -
EAR120y: Enoyl-[acyl-carrier-protein] reductase (NADPH) (n-C12:0) | H+ + NADPH + Trans-Dodec-2-enoyl-[acyl-carrier protein] => Dodecanoyl-ACP (n-C12:0ACP) + NADP+ | cytosol | 2.3.1.86 | WP_018997391.1 | -
EAR100y: Enoyl-[acyl-carrier-protein] reductase (NADPH) (n-C10:0) | H+ + NADPH + Trans-Dec-2-enoyl-[acyl-carrier protein] => Decanoyl-ACP (n-C10:0ACP) + NADP+ | cytosol | 2.3.1.86 | WP_018997391.1 | -
T2DECAI: Trans-2-decenoyl-ACP isomerase | Trans-Dec-2-enoyl-[acyl-carrier protein] <=> Cis-dec-3-enoyl-[acyl-carrier protein] (n-C10:1) | cytosol | - | WP_018997414.1 | -
3OAS121: 3-oxoacyl-[acyl-carrier-protein] synthase (n-C12:1) | Cis-dec-3-enoyl-[acyl-carrier protein] (n-C10:1) + H+ + Malonyl-[acyl-carrier protein] => 3-oxo-cis-dodec-5-enoyl-[acyl-carrier protein] + Acyl carrier protein + CO2 | cytosol | 2.3.1.41 | WP_018996139.1 or WP_018996621.1 or WP_018996624.1 or WP_018997012.1 or WP_018997413.1 or WP_026296692.1 | -
3OAR121: 3-oxoacyl-[acyl-carrier-protein] reductase (n-C12:1) | 3-oxo-cis-dodec-5-enoyl-[acyl-carrier protein] + H+ + NADPH => (R)-3-hydroxy-cis-dodec-5-enoyl-[acyl-carrier protein] + NADP+ | cytosol | 1.1.1.100 | WP_018995466.1 or WP_018995558.1 or WP_018995693.1 or WP_018996137.1 | -
3HAD121: 3-hydroxyacyl-[acyl-carrier-protein] dehydratase (n-C12:1) | (R)-3-hydroxy-cis-dodec-5-enoyl-[acyl-carrier protein] => H2O + Trans-3-cis-5-dodecenoyl-[acyl-carrier protein] | cytosol | 4.2.1.61 | WP_018997414.1 or WP_051089157.1 | -
EAR121x: Enoyl-[acyl-carrier-protein] reductase (NADH) (n-C12:1) | H+ + NADH + Trans-3-cis-5-dodecenoyl-[acyl-carrier protein] => Cis-dodec-5-enoyl-[acyl-carrier protein] (n-C12:1) + NAD+ | cytosol | 1.3.1.9 | WP_018997391.1 | -
3OAS141: 3-oxoacyl-[acyl-carrier-protein] synthase (n-C14:1) | Cis-dodec-5-enoyl-[acyl-carrier protein] (n-C12:1) + H+ + Malonyl-[acyl-carrier protein] => 3-oxo-cis-myristol-7-eoyl-[acyl-carrier protein] + Acyl carrier protein + CO2 | cytosol | 2.3.1.41 | WP_018996139.1 or WP_018996621.1 or WP_018996624.1 or WP_018997012.1 or WP_018997413.1 or WP_026296692.1 | -
3OAR141: 3-oxoacyl-[acyl-carrier-protein] reductase (n-C14:1) | 3-oxo-cis-myristol-7-eoyl-[acyl-carrier protein] + H+ + NADPH => (R)-3-hydroxy-cis-myristol-7-eoyl-[acyl-carrier protein] + NADP+ | cytosol | 1.1.1.100 | WP_018995466.1 or WP_018995558.1 or WP_018995693.1 or WP_018996137.1 | -
3HAD141: 3-hydroxyacyl-[acyl-carrier-protein] dehydratase (n-C14:1) | (R)-3-hydroxy-cis-myristol-7-eoyl-[acyl-carrier protein] => H2O + Trans-3-cis-7-myristoleoyl-[acyl-carrier protein] | cytosol | 4.2.1.61 | WP_018997414.1 or WP_051089157.1 | -
EAR141x: Enoyl-[acyl-carrier-protein] reductase (NADH) (n-C14:1) | H+ + NADH + Trans-3-cis-7-myristoleoyl-[acyl-carrier protein] => NAD+ + Cis-tetradec-7-enoyl-[acyl-carrier protein] (n-C14:1) | cytosol | 1.3.1.9 | WP_018997391.1 | -
EAR141y: Enoyl-[acyl-carrier-protein] reductase (NADPH) (n-C14:1) | H+ + NADPH + Trans-3-cis-7-myristoleoyl-[acyl-carrier protein] => NADP+ + Cis-tetradec-7-enoyl-[acyl-carrier protein] (n-C14:1) | cytosol | 1.3.1.10 | WP_018997391.1 | -
EAR121y: Enoyl-[acyl-carrier-protein] reductase (NADPH) (n-C12:1) | H+ + NADPH + Trans-3-cis-5-dodecenoyl-[acyl-carrier protein] => Cis-dodec-5-enoyl-[acyl-carrier protein] (n-C12:1) + NADP+ | cytosol | 1.3.1.10 | WP_018997391.1 | -
EAR80y: Enoyl-[acyl-carrier-protein] reductase (NADPH) (n-C8:0) | H+ + NADPH + Trans-Oct-2-enoyl-[acyl-carrier protein] => NADP+ + Octanoyl-ACP (n-C8:0ACP) | cytosol | 2.3.1.86 | WP_018997391.1 | -
EAR60y: Enoyl-[acyl-carrier-protein] reductase (NADPH) (n-C6:0) | H+ + NADPH + Trans-Hex-2-enoyl-[acyl-carrier protein] => Hexanoyl-ACP (n-C6:0ACP) + NADP+ | cytosol | 2.3.1.86 | WP_018997391.1 | -
EAR40y: Enoyl-[acyl-carrier-protein] reductase (NADPH) (n-C4:0) | But-2-enoyl-[acyl-carrier protein] + H+ + NADPH => Butyryl-ACP (n-C4:0ACP) + NADP+ | cytosol | 2.3.1.86 | WP_018997391.1 | -
ALAALAr: D-alanine-D-alanine ligase (reversible) | 2 D-Alanine + ATP <=> ADP + D-Alanyl-D-alanine + H+ + Phosphate | cytosol | 6.3.2.4 | WP_018997767.1 | -
UGMDDS: UDP-N-acetylmuramoyl-L-alanyl-D-glutamyl-meso-2,6-diaminopimeloyl-D-alanyl-D-alanine synthetase | D-Alanyl-D-alanine + ATP + UDP-N-acetylmuramoyl-L-alanyl-D-gamma-glutamyl-meso-2,6-diaminopimelate => ADP + H+ + Phosphate + UDP-N-acetylmuramoyl-L-alanyl-D-glutamyl-meso-2,6-diaminopimeloyl-D-alanyl-D-alanine | cytosol | 6.3.2.10 | WP_018997752.1 | -
PAPPT3: Phospho-N-acetylmuramoyl-pentapeptide-transferase (meso-2,6-diaminopimelate) | Undecaprenyl phosphate + UDP-N-acetylmuramoyl-L-alanyl-D-glutamyl-meso-2,6-diaminopimeloyl-D-alanyl-D-alanine => Undecaprenyl-diphospho-N-acetylmuramoyl-L-alanyl-D-glutamyl-meso-2,6-diaminopimeloyl-D-alanyl-D-alanine + UMP | cytosol | 2.7.8.13 | WP_018997753.1 or WP_018998230.1 | -
UAGPT3: UDP-N-acetylglucosamine-N-acetylmuramyl-(pentapeptide)pyrophosphoryl-undecaprenol N-acetylglucosamine transferase | UDP-N-acetyl-D-glucosamine + Undecaprenyl-diphospho-N-acetylmuramoyl-L-alanyl-D-glutamyl-meso-2,6-diaminopimeloyl-D-alanyl-D-alanine => H+ + Undecaprenyl-diphospho-N-acetylmuramoyl-(N-acetylglucosamine)-L-ala-D-glu-meso-2,6-diaminopimeloyl-D-ala-D-ala + UDP | cytosol | 2.4.1.227 | WP_018997756.1 | -
FACOAL100t2pp: Fatty-acid-CoA ligase (decanoate transport via vectoral Co-A coupling) | ATP [cytosol] + CoA [cytosol] + Decanoate (n-C10:0) [periplasm] + H+ [periplasm] => AMP [cytosol] + Decanoyl-CoA (n-C10:0CoA) [cytosol] + H+ [cytosol] + Diphosphate [cytosol] | several | - | WP_018995474.1 or WP_018996409.1 or WP_018996524.1 or WP_018996635.1 | -
FACOAE100: Fatty-acid-CoA thioesterase (decanoate) | Decanoyl-CoA (n-C10:0CoA) + H2O => CoA + Decanoate (n-C10:0) + H+ | cytosol | 3.1.2.2 | - | -
FACOAL120t2pp: Fatty-acid-CoA ligase (dodecanoate transport via vectoral Co-A coupling) | ATP [cytosol] + CoA [cytosol] + Dodecanoate (n-C12:0) [periplasm] + H+ [periplasm] => AMP [cytosol] + Dodecanoyl-CoA (n-C12:0CoA) [cytosol] + H+ [cytosol] + Diphosphate [cytosol] | several | - | WP_018995474.1 or WP_018996409.1 or WP_018996524.1 or WP_018996635.1 | -
FACOAL140t2pp: Fatty-acid-CoA ligase (tetradecanoate transport via vectoral Co-A coupling) | ATP [cytosol] + CoA [cytosol] + H+ [periplasm] + Tetradecanoate (n-C14:0) [periplasm] => AMP [cytosol] + H+ [cytosol] + Diphosphate [cytosol] + Tetradecanoyl-CoA (n-C14:0CoA) [cytosol] | several | - | WP_018995474.1 or WP_018996409.1 or WP_018996524.1 or WP_018996635.1 | -
FACOAL141t2pp: Fatty-acid-CoA ligase (tetradecenoate transport via vectoral Co-A coupling) | ATP [cytosol] + CoA [cytosol] + H+ [periplasm] + Tetradecenoate (n-C14:1) [periplasm] => AMP [cytosol] + H+ [cytosol] + Diphosphate [cytosol] + Tetradecenoyl-CoA (n-C14:1CoA) [cytosol] | several | - | WP_018995474.1 or WP_018996409.1 or WP_018996524.1 | -
FACOAL160t2pp: Fatty-acid-CoA ligase (hexadecanoate transport via vectoral Co-A coupling) | ATP [cytosol] + CoA [cytosol] + H+ [periplasm] + Hexadecanoate (n-C16:0) [periplasm] => AMP [cytosol] + H+ [cytosol] + Palmitoyl-CoA (n-C16:0CoA) [cytosol] + Diphosphate [cytosol] | several | - | WP_018995474.1 or WP_018996409.1 or WP_018996524.1 or WP_018996635.1 | -
FACOAL161t2pp: Fatty-acid-CoA ligase (hexadecenoate transport via vectoral Co-A coupling) | ATP [cytosol] + CoA [cytosol] + H+ [periplasm] + Hexadecenoate (n-C16:1) [periplasm] => AMP [cytosol] + H+ [cytosol] + Hexadecenoyl-CoA (n-C16:1CoA) [cytosol] + Diphosphate [cytosol] | several | - | WP_018995474.1 or WP_018996409.1 or WP_018996524.1 | -
FACOAL180t2pp: Fatty-acid-CoA ligase (octadecanoate transport via vectoral Co-A coupling) | ATP [cytosol] + CoA [cytosol] + H+ [periplasm] + Octadecanoate (n-C18:0) [periplasm] => AMP [cytosol] + H+ [cytosol] + Diphosphate [cytosol] + Stearoyl-CoA (n-C18:0CoA) [cytosol] | several | - | WP_018995474.1 or WP_018996409.1 or WP_018996524.1 | -
FACOAL181t2pp: Fatty-acid-CoA ligase (octadecenoate transport via vectoral Co-A coupling) | ATP [cytosol] + CoA [cytosol] + H+ [periplasm] + Octadecenoate (n-C18:1) [periplasm] => AMP [cytosol] + H+ [cytosol] + Octadecenoyl-CoA (n-C18:1CoA) [cytosol] + Diphosphate [cytosol] | several | - | WP_018995474.1 or WP_018996409.1 or WP_018996524.1 | -
FACOAL60t2pp: Fatty-acid-CoA ligase (hexanoate transport via vectoral Co-A coupling) | ATP [cytosol] + CoA [cytosol] + H+ [periplasm] + Hexanoate (n-C6:0) [periplasm] => AMP [cytosol] + H+ [cytosol] + Hexanoyl-CoA (n-C6:0CoA) [cytosol] + Diphosphate [cytosol] | several | - | WP_018995474.1 or WP_018996409.1 or WP_018996524.1 or WP_018996635.1 | -
FACOAL80t2pp: Fatty-acid-CoA ligase (octanoate transport via vectoral Co-A coupling) | ATP [cytosol] + CoA [cytosol] + H+ [periplasm] + Octanoate (n-C8:0) [periplasm] => AMP [cytosol] + H+ [cytosol] + Octanoyl-CoA (n-C8:0CoA) [cytosol] + Diphosphate [cytosol] | several | - | WP_018995474.1 or WP_018996409.1 or WP_018996524.1 or WP_018996635.1 | -
FACOAE80: Fatty-acid-CoA thioesterase (octanoate) | H2O + Octanoyl-CoA (n-C8:0CoA) => CoA + H+ + Octanoate (n-C8:0) | cytosol | - | - | -
G1PACT: Glucosamine-1-phosphate N-acetyltransferase | Acetyl-CoA + D-Glucosamine 1-phosphate => N-Acetyl-D-glucosamine 1-phosphate + CoA + H+ | cytosol | 2.3.1.157 | WP_018995939.1 or WP_018996237.1 | -
UAGDP: UDP-N-acetylglucosamine diphosphorylase | N-Acetyl-D-glucosamine 1-phosphate + H+ + UTP => Diphosphate + UDP-N-acetyl-D-glucosamine | cytosol | 2.7.7.23 | WP_018995939.1 or WP_018996237.1 | -
UAGCVT: UDP-N-acetylglucosamine 1-carboxyvinyltransferase | Phosphoenolpyruvate + UDP-N-acetyl-D-glucosamine => Phosphate + UDP-N-acetyl-3-O-(1-carboxyvinyl)-D-glucosamine | cytosol | 2.5.1.7 | WP_018997017.1 | -
UAPGR: UDP-N-acetylenolpyruvoylglucosamine reductase | H+ + NADPH + UDP-N-acetyl-3-O-(1-carboxyvinyl)-D-glucosamine => NADP+ + UDP-N-acetylmuramate | cytosol | 1.3.1.98 | WP_018997764.1 | -
UAMAS: UDP-N-acetylmuramoyl-L-alanine synthetase | L-Alanine + ATP + UDP-N-acetylmuramate => ADP + H+ + Phosphate + UDP-N-acetylmuramoyl-L-alanine | cytosol | 6.3.2.8 | WP_018997757.1 | -
UAMAGS: UDP-N-acetylmuramoyl-L-alanyl-D-glutamate synthetase | ATP + D-Glutamate + UDP-N-acetylmuramoyl-L-alanine => ADP + H+ + Phosphate + UDP-N-acetylmuramoyl-L-alanyl-D-glutamate | cytosol | 6.3.2.9 | WP_018997754.1 | -
UAAGDS: UDP-N-acetylmuramoyl-L-alanyl-D-glutamyl-meso-2,6-diaminopimelate synthetase | Meso-2,6-Diaminoheptanedioate + ATP + UDP-N-acetylmuramoyl-L-alanyl-D-glutamate => ADP + H+ + Phosphate + UDP-N-acetylmuramoyl-L-alanyl-D-gamma-glutamyl-meso-2,6-diaminopimelate | cytosol | 6.3.2.13 | WP_018997751.1 | -
GALUi: UTP-glucose-1-phosphate uridylyltransferase (irreversible) | D-Glucose 1-phosphate + H+ + UTP => Diphosphate + UDPglucose | cytosol | 2.7.7.9 | WP_018995623.1 | -
UDPGD: UDPglucose 6-dehydrogenase | H2O + 2 NAD+ + UDPglucose => 3 H+ + 2 NADH + UDP-D-glucuronate | cytosol | 1.1.1.22 | WP_018996451.1 or WP_018998436.1 | -
GF6PTA: Glutamine-fructose-6-phosphate transaminase | D-Fructose 6-phosphate + L-Glutamine => D-Glucosamine 6-phosphate + L-Glutamate | cytosol | 2.6.1.16 | WP_018995624.1 | -
PGAMT: Phosphoglucosamine mutase | D-Glucosamine 1-phosphate <=> D-Glucosamine 6-phosphate | cytosol | 5.4.2.10 | WP_018996343.1 | -
GLUR: Glutamate racemase | D-Glutamate <=> L-Glutamate | cytosol | 5.1.1.3 | WP_018997168.1 | -
MDDCP1ex: Murein D,D-carboxypeptidase (murein5px4p) (periplasm) | H2O + Two disacharide linked murein units, pentapeptide crosslinked tetrapeptide (A2pm->D-ala) (middle of chain) => D-Alanine + Two disacharide linked murein units, tetrapeptide corsslinked tetrapeptide (A2pm->D-ala) (middle of chain) | extracellular space | 3.4.16.4 | WP_018996056.1 | -
MDDCP2ex: Murein D,D-carboxypeptidase (murein5px4px4p) (periplasm) | H2O + Three disacharide linked murein units (pentapeptide crosslinked tetrapeptide (A2pm->D-ala) tetrapeptide corsslinked tetrapeptide (A2pm->D-ala)) (middle of chain) => D-Alanine + Three disacharide linked murein units (tetrapeptide crosslinked tetrapeptide (A2pm->D-ala) & tetrapeptide corsslinked tetrapeptide (A2pm->D-ala)) (middle of chain) | extracellular space | 3.4.16.4 | WP_018996056.1 | -
MDDCP3ex: Murein D,D-carboxypeptidase (murein5p5p) (periplasm) | H2O + Two linked disacharide pentapeptide murein units (uncrosslinked, middle of chain) => D-Alanine + Two linked disacharide pentapeptide and tetrapeptide murein units (uncrosslinked, middle of chain) | extracellular space | 3.4.16.4 | WP_018996056.1 | -
MDDCP4ex: Murein D,D-carboxypeptidase (murein5p4p) (periplasm) | H2O + Two linked disacharide pentapeptide and tetrapeptide murein units (uncrosslinked, middle of chain) => D-Alanine + Two linked disacharide tetrapeptide murein units (uncrosslinked, middle of chain) | extracellular space | 3.4.16.4 | WP_018996056.1 | -
MDDCP5ex: Murein D,D-carboxypeptidase (murein5p3p) (periplasm) | H2O + Two linked disacharide pentapeptide and tripeptide murein units (uncrosslinked, middle of chain) => D-Alanine + Two linked disacharide tetrapeptide and tripeptide murein units (uncrosslinked, middle of chain) | extracellular space | 3.4.16.4 | WP_018996056.1 | -
MI1PP: Myo-inositol 1-phosphatase | H2O + 1D-myo-Inositol 1-phosphate => Myo-Inositol + Phosphate | cytosol | 3.1.3.25 | WP_018997494.1 or WP_018997509.1 or WP_018998163.1 | -
TDPDRR: DTDP-4-dehydrorhamnose reductase | DTDP-4-dehydro-6-deoxy-L-mannose + H+ + NADPH => DTDP-L-rhamnose + NADP+ | cytosol | 1.1.1.133 | WP_018998434.1 | -
UDCPDP: Undecaprenyl-diphosphatase | H2O + Undecaprenyl diphosphate => H+ + Phosphate + Undecaprenyl phosphate | cytosol | - | WP_018997101.1 | -
UDCPDPex: Undecaprenyl-diphosphatase (periplasm) | H2O + Undecaprenyl diphosphate => H+ + Phosphate + Undecaprenyl phosphate | extracellular space | - | WP_018997101.1 | -
GDPMNP: GDP-mannose phyrophosphatase | GDP-D-mannose + H2O => GMP + 2 H+ + D-Mannose 1-phosphate | cytosol | 3.6.1.21 | - | -
MAN1PT2: Mannose-1-phosphate guanylyltransferase (GDP) | GDP + H+ + D-Mannose 1-phosphate => GDP-D-mannose + Phosphate | cytosol | 2.7.7.22 | WP_018998508.1 | -

Genes: WP_018997414.1, WP_051089157.1, WP_018995466.1, WP_018995558.1, WP_018995693.1, WP_018996137.1, WP_018996139.1, WP_018996621.1, WP_018996624.1, WP_018997012.1, WP_018997413.1, WP_026296692.1, WP_018996944.1, WP_018996138.1, WP_018997767.1, WP_018997391.1, WP_018995474.1, WP_018996409.1, WP_018996524.1, WP_018996635.1, WP_018995939.1, WP_018996237.1, WP_018995623.1, WP_018995624.1, WP_018997168.1, WP_018998508.1, WP_018996056.1, WP_018997494.1, WP_018997509.1, WP_018998163.1, WP_018997753.1, WP_018998230.1, WP_018996343.1, WP_018998434.1, WP_018997751.1, WP_018997017.1, WP_018997756.1, WP_018997754.1, WP_018997757.1, WP_018997764.1, WP_018997101.1, WP_018996451.1, WP_018998436.1, WP_018997752.1